Arginine biosynthesis - Streptomyces rutgersensis
KEGG pathway srug00220
Organism: Streptomyces rutgersensis (Prokaryotes > Bacteria > Actinomycetota > Streptomyces)
Genes are placed on KEGG's reference pathway by orthology. The organism may not use every step.
Class: Metabolism > Amino acid metabolism

[Ornithine-ammonia cycle (module M00978, complete in this genome)]
1. Ammonia => L-Glutamine. ATP + L-Glutamate + Ammonia <=> ADP + Orthophosphate + L-Glutamine (R00253, EC 6.3.1.2). Catalysed by glutamine synthetase: F0345_04125, glnA (F0345_06680), glnA (F0345_06910).
2. L-Glutamine => Carbamoyl phosphate. 2 ATP + L-Glutamine + HCO3- + H2O <=> 2 ADP + Orthophosphate + L-Glutamate + Carbamoyl phosphate (R00575, EC 6.3.5.5). Catalysed by carbamoyl-phosphate synthase large subunit: carB (F0345_03440); carbamoyl-phosphate synthase small subunit: carA (F0345_03445).
3. Carbamoyl phosphate => L-Citrulline. Carbamoyl phosphate + L-Ornithine <=> Orthophosphate + L-Citrulline (R01398, EC 2.1.3.3). Catalysed by ornithine carbamoyltransferase: argF (F0345_23655).
4. L-Citrulline => N-(L-Arginino)succinate. ATP + L-Citrulline + L-Aspartate <=> AMP + Diphosphate + N-(L-Arginino)succinate (R01954, EC 6.3.4.5). Catalysed by argininosuccinate synthase: argG (F0345_20510).
5. N-(L-Arginino)succinate => L-Arginine. N-(L-Arginino)succinate <=> Fumarate + L-Arginine (R01086, EC 4.3.2.1). Catalysed by argininosuccinate lyase: argH (F0345_03890).
6. L-Arginine => CO2 + Ammonia. L-Arginine + 2 H2O <=> L-Ornithine + CO2 + 2 Ammonia (R13308, EC 3.5.3.27). Catalysed by arginine dihydrolase: F0345_07025.

[Ornithine biosynthesis, glutamate => ornithine (module M00028, complete in this genome)]
1. L-Glutamate => N-Acetyl-L-glutamate. Acetyl-CoA + L-Glutamate <=> CoA + N-Acetyl-L-glutamate (R00259, EC 2.3.1.1). Catalysed by amino-acid N-acetyltransferase: F0345_11890; glutamate N-acetyltransferase / amino-acid N-acetyltransferase: argJ (F0345_03940); N-acetylglutamate synthase: F0345_19715.
2. N-Acetyl-L-glutamate => N-Acetyl-L-glutamate 5-phosphate. ATP + N-Acetyl-L-glutamate <=> ADP + N-Acetyl-L-glutamate 5-phosphate (R02649, EC 2.7.2.8). Catalysed by acetylglutamate kinase: argB (F0345_03935).
3. N-Acetyl-L-glutamate 5-phosphate => N-Acetyl-L-glutamate 5-semialdehyde. N-Acetyl-L-glutamate 5-semialdehyde + Orthophosphate + NADP+ <=> N-Acetyl-L-glutamate 5-phosphate + NADPH + H+ (R03443, EC 1.2.1.38). Catalysed by N-acetyl-gamma-glutamyl-phosphate reductase: F0345_03945.
4. N-Acetyl-L-glutamate 5-semialdehyde => N-Acetylornithine. N-Acetylornithine + 2-Oxoglutarate <=> N-Acetyl-L-glutamate 5-semialdehyde + L-Glutamate (R02283, EC 2.6.1.11). Catalysed by acetylornithine/N-succinyldiaminopimelate aminotransferase: F0345_03930.
5. N-Acetylornithine <=> L-Ornithine. N-Acetylornithine + L-Glutamate <=> L-Ornithine + N-Acetyl-L-glutamate (R02282, EC 2.3.1.35). Catalysed by glutamate N-acetyltransferase / amino-acid N-acetyltransferase: argJ.

[Further reactions]
- L-Glutamate <=> Ammonia. L-Glutamate + NAD+ + H2O <=> 2-Oxoglutarate + Ammonia + NADH + H+ (R00243, EC 1.4.1.2). Catalysed by glutamate dehydrogenase: F0345_18815.
- L-Glutamate <=> Ammonia. L-Glutamate + NADP+ + H2O <=> 2-Oxoglutarate + Ammonia + NADPH + H+ (R00248, EC 1.4.1.4). Catalysed by glutamate dehydrogenase (NADP+): F0345_15400.
- L-Arginine <=> L-Citrulline. L-Arginine + H2O <=> L-Citrulline + Ammonia (R00552, EC 3.5.3.6). Catalysed by arginine deiminase: F0345_23650, F0345_23730.
- L-Glutamine => Ammonia. L-Glutamine + H2O <=> L-Glutamate + Ammonia (R00256, EC 3.5.1.2, 6.3.5.5). Catalysed by glutaminase: F0345_10255, F0345_27630; carbamoyl-phosphate synthase large subunit: carB; carbamoyl-phosphate synthase small subunit: carA; phosphoribosylformylglycinamidine synthase subunit PurQ / glutaminase: purQ (F0345_14955).
- Urea => Ammonia + HCO3-. Urea + 2 H2O <=> HCO3- + 2 Ammonia (R13420, EC 3.5.1.5). Catalysed by urease subunit alpha: ureC (F0345_20935); urease subunit beta: F0345_20930; urease subunit gamma: F0345_20920.
- 2-Oxoglutarate => L-Glutamate. L-Alanine + 2-Oxoglutarate <=> Pyruvate + L-Glutamate (R00258, EC 2.6.1.2). Catalysed by alanine-synthesizing transaminase: F0345_09440.
- 2-Oxoglutarate => L-Glutamate. L-Aspartate + 2-Oxoglutarate <=> Oxaloacetate + L-Glutamate (R00355, EC 2.6.1.1). Catalysed by aspartate aminotransferase: F0345_10915.

[Compounds on the reference map, across all species]
CO2; Ammonia; L-Glutamate; 2-Oxoglutarate; L-Aspartate; L-Arginine; L-Glutamine; L-Ornithine; Urea; Fumarate; Carbamoyl phosphate; HCO3-; L-Citrulline; N-Acetylornithine; N-Acetyl-L-glutamate; Urea-1-carboxylate; N-Acetyl-L-glutamate 5-semialdehyde; N-(L-Arginino)succinate; N-Acetyl-L-glutamate 5-phosphate; N-Acetyl-L-citrulline; LysW-L-glutamate; LysW-L-glutamyl 5-phosphate; LysW-L-glutamate 5-semialdehyde; LysW-L-ornithine

[Modules complete in this genome]
- Ornithine biosynthesis, glutamate => ornithine (M00028)
- Arginine biosynthesis, ornithine => arginine (M00844)
- Ornithine-ammonia cycle (M00978)

[Related pathways]
- Citrate cycle (TCA cycle); Pyrimidine metabolism; Alanine, aspartate and glutamate metabolism; Arginine and proline metabolism; D-Amino acid metabolism; Nitrogen metabolism
